Ligases: forming carbon-nitrogen bonds (EC 6.3) in the metabolic network rhea_BORPE of Bordetella pertussis (strain Tohama I / ATCC BAA-589 / NCTC 13251)

- glutamate--cysteine ligase: ADP + gamma-L-glutamyl-L-cysteine + H(+) + phosphate <=> ATP + L-cysteine + L-glutamate [generic compartment 1]. Genes: BP0598. EC 6.3.2.2
- glutathione synthase: ADP + H(+) + glutathione + phosphate <=> gamma-L-glutamyl-L-cysteine + ATP + glycine [generic compartment 1]. Genes: BP1499. EC 6.3.2.3
- pantoate--beta-alanine ligase (AMP-forming): diphosphate + AMP + H(+) + (R)-pantothenate <=> ATP + beta-alanine + (R)-pantoate [generic compartment 1]. Genes: BP3821. EC 6.3.2.1
- phosphoribosylformylglycinamidine cyclo-ligase: 5-amino-1-(5-phospho-beta-D-ribosyl)imidazole + ADP + H(+) + phosphate <=> 2-formamido-N(1)-(5-O-phospho-beta-D-ribosyl)acetamidine + ATP [generic compartment 1]. Genes: BP0242. EC 6.3.3.1
- UDP-N-acetylmuramate--L-alanine ligase: L-alanine + UDP-N-acetyl-alpha-D-muramate + ATP <=> ADP + H(+) + UDP-N-acetyl-alpha-D-muramoyl-L-alanine + phosphate [generic compartment 1]. Genes: BP3022. EC 6.3.2.8
- asparaginyl-tRNA synthase (glutamine-hydrolyzing): L-aspartyl-tRNA(Asn) + ATP + L-glutamine + H2O <=> ADP + L-glutamate + L-Asparaginyl-tRNA(Asn) + phosphate [generic compartment 1]. Genes: BP0371 or BP0373. EC 6.3.5.6
- glutaminyl-tRNA synthase (glutamine-hydrolyzing): L-glutamyl-tRNA(Gln) + ATP + L-glutamine + H2O <=> ADP + L-glutamate + L-Glutaminyl-tRNA(Gln) + phosphate [generic compartment 1]. Genes: BP0372 or BP0371 or BP0373. EC 6.3.5.7
- phosphoribosylglycinamide formyltransferase 2: N(2)-formyl-N(1)-(5-phospho-beta-D-ribosyl)glycinamide + ADP + H(+) + phosphate <=> N(1)-(5-phospho-beta-D-ribosyl)glycinamide + ATP + formate [generic compartment 1]. Genes: BP0702. EC 6.3.1.21
- tRNA(Ile)-lysidine synthetase: cytidine(34) in tRNA(Ile2) + L-lysine + ATP <=> lysidine(34) in tRNA(Ile2) + diphosphate + AMP [generic compartment 1]. Genes: BP1912. EC 6.3.4.19
- 7-cyano-7-deazaguanine synthase: ADP + H(+) + 7-cyano-7-carbaguanine + phosphate + H2O <=> ATP + NH4(+) + 7-carboxy-7-carbaguanine [generic compartment 1]. Genes: BP0214. EC 6.3.4.20
- GMP synthase (glutamine-hydrolyzing): GMP + diphosphate + AMP + 2 H(+) + L-glutamate <=> XMP + ATP + L-glutamine + H2O [generic compartment 1]. Genes: BP2624. EC 6.3.5.2
- nicotinate phosphoribosyltransferase: nicotinate beta-D-ribonucleotide + ADP + diphosphate + phosphate <=> 5-phospho-alpha-D-ribose 1-diphosphate + ATP + nicotinate + H2O [generic compartment 1]. Genes: BP3583. EC 6.3.4.21
- CTP synthase (glutamine hydrolyzing): UTP + ATP + NH4(+) <=> CTP + ADP + 2 H(+) + phosphate [generic compartment 1]. Genes: BP2389. EC 6.3.4.2
- D-alanine--D-alanine ligase: 2 D-alanine + ATP <=> ADP + D-alanyl-D-alanine + H(+) + phosphate [generic compartment 1]. Genes: BP3021. EC 6.3.2.4
- CTP synthase (glutamine hydrolyzing): UTP + ATP + L-glutamine + H2O <=> CTP + ADP + 2 H(+) + L-glutamate + phosphate [generic compartment 1]. Genes: BP2389. EC 6.3.4.2
- argininosuccinate synthase: diphosphate + AMP + Argininosuccinic acid <=> L-aspartate + ATP + L-citrulline [generic compartment 1]. Genes: BP3537. EC 6.3.4.5
- UDP-N-acetylmuramoyl-L-alanine--D-glutamate ligase: ADP + UDP-N-acetyl-alpha-D-muramoyl-L-alanyl-D-glutamate + H(+) + phosphate <=> ATP + D-glutamate + UDP-N-acetyl-alpha-D-muramoyl-L-alanine [generic compartment 1]. Genes: BP3025. EC 6.3.2.9
- phosphoribosylaminoimidazolesuccinocarboxamide synthase: (2S)-2-[5-amino-1-(5-phospho-beta-D-ribosyl)imidazole-4-carboxamido]succinate + ADP + 2 H(+) + phosphate <=> L-aspartate + ATP + 5-amino-1-(5-phospho-D-ribosyl)imidazole-4-carboxylate [generic compartment 1]. Genes: BP1521. EC 6.3.2.6
- adenylosuccinate synthase: IMP + GTP + L-aspartate + 2 H(+) <=> GDP + N6-(1,2-Dicarboxyethyl)-AMP + phosphate [generic compartment 1]. Genes: BP2188. EC 6.3.4.4
